Organism: Spirodela polyrhiza
Source: MapMan bin assignment (PLAZA 5.0)

Genes assigned to this bin (1):
- Spipo15G0025900

MapMan bin: RNA processing > organelle machinery > RNA modification > C-to-U RNA editing > PPR-type RNA editing factor activities > RNA editing factor (MEF10)
Identifier: 16.11.3.3.4.8
Parent bin: RNA processing > organelle machinery > RNA modification > C-to-U RNA editing > PPR-type RNA editing factor activities
